# Drug metabolism - other enzymes - Equus caballus (horse)
KEGG pathway ecb00983
Organism: Equus caballus (horse) (Eukaryotes > Animals > Mammals > Perissodactyla)
Genes are placed on KEGG's reference pathway by orthology. The organism may not use every step.
Class: Metabolism > Xenobiotics biodegradation and metabolism

Reactions
Capecitabine (JAN/USP/INN) => 5'-Deoxy-5-fluorocytidine. Capecitabine + H2O <=> 5'-Deoxy-5-fluorocytidine + 1-Pentanol + CO2 (R08220, EC 3.1.1.1). Catalysed by carboxylesterase 1: LOC100050915 (100050915), LOC100050992 (100050992), LOC100050764 (100050764), LOC100050685 (100050685), LOC100050840 (100050840), LOC100051065 (100051065), LOC106782960 (106782960); carboxylesterase 2: CES2 (100065668).
5'-Deoxy-5-fluorocytidine => Doxifluridine (JP19/INN). 5'-Deoxy-5-fluorocytidine + H2O <=> 5'-Deoxy-5-fluorouridine + Ammonia (R08221, EC 3.5.4.5). Catalysed by cytidine deaminase: CDA (100058403).
Doxifluridine (JP19/INN) => Fluorouracil (JP19/USP/INN). 5'-Deoxy-5-fluorouridine + Orthophosphate <=> 5-FU + 5-Deoxyribose-1-phosphate (R08222, EC 2.4.2.4). Catalysed by thymidine phosphorylase: TYMP (100146854).
Fluorouracil (JP19/USP/INN) => 5,6-Dihydro-5-fluorouracil. 5-FU + NADPH + H+ <=> 5,6-Dihydro-5-fluorouracil + NADP+ (R08226, EC 1.3.1.2). Catalysed by dihydropyrimidine dehydrogenase (NADP+): DPYD (100057177).
5,6-Dihydro-5-fluorouracil => alpha-Fluoro-beta-ureidopropionic acid. 5,6-Dihydro-5-fluorouracil + H2O <=> alpha-Fluoro-beta-ureidopropionic acid (R08227, EC 3.5.2.2). Catalysed by dihydropyrimidinase: DPYS (100062933).
alpha-Fluoro-beta-ureidopropionic acid => alpha-Fluoro-beta-alanine. alpha-Fluoro-beta-ureidopropionic acid + H2O <=> alpha-Fluoro-beta-alanine + CO2 + Ammonia (R08228, EC 3.5.1.6). Catalysed by beta-ureidopropionase: UPB1 (100053177).
Fluorouracil (JP19/USP/INN) <=> 5-Fluorouridine. 5-FU + alpha-D-Ribose 1-phosphate <=> 5-Fluorouridine + Orthophosphate (R08229, EC 2.4.2.3). Catalysed by uridine phosphorylase: UPP1 (100052199), UPP2 (100059641).
5-Fluorouridine => 5-Fluorouridine monophosphate. 5-Fluorouridine + ATP <=> 5-Fluorouridine monophosphate + ADP (R08232, EC 2.7.1.48). Catalysed by uridine kinase: UCK2 (100058590), UCK1 (100069565), UCKL1 (100146261).
5-Fluorouridine monophosphate => 5-Fluorouridine diphosphate. ATP + 5-Fluorouridine monophosphate <=> ADP + 5-Fluorouridine diphosphate (R11891, EC 2.7.4.14). Catalysed by UMP-CMP kinase: CMPK1 (100063738).
5-Fluorouridine diphosphate => 5-Fluorodeoxyuridine diphosphate. 5-Fluorodeoxyuridine diphosphate + Thioredoxin disulfide + H2O <=> 5-Fluorouridine diphosphate + Thioredoxin (R11893, EC 1.17.4.1). Catalysed by ribonucleoside-diphosphate reductase subunit M1: RRM1 (100053126); ribonucleoside-diphosphate reductase subunit M2: RRM2 (100072410), RRM2B (100062030).
5-Fluorodeoxyuridine diphosphate => 5-Fluorodeoxyuridine triphosphate. ATP + 5-Fluorodeoxyuridine diphosphate <=> ADP + 5-Fluorodeoxyuridine triphosphate (R11895, EC 2.7.4.6). Catalysed by nucleoside-diphosphate kinase: NME7 (100058157), NME6 (100063988), NME1 (100533966), NME2 (100533967), NME4 (100066649), NME3 (111767590).
5-Fluorodeoxyuridine triphosphate => 5-Fluorodeoxyuridine monophosphate. 5-Fluorodeoxyuridine triphosphate + H2O <=> 5-Fluorodeoxyuridine monophosphate + Diphosphate (R11896, EC 3.6.1.23). Catalysed by dUTP diphosphatase: DUT (100070214), 106782180.
5-Fluorodeoxyuridine monophosphate => 5-Fluorodeoxyuridine diphosphate. ATP + 5-Fluorodeoxyuridine monophosphate <=> ADP + 5-Fluorodeoxyuridine diphosphate (R11892, EC 2.7.4.14). Catalysed by UMP-CMP kinase: CMPK1.
5-Fluorouridine diphosphate => 5-Fluorouridine triphosphate. ATP + 5-Fluorouridine diphosphate <=> ADP + 5-Fluorouridine triphosphate (R11894, EC 2.7.4.6). Catalysed by nucleoside-diphosphate kinase: NME7, NME6, NME1, NME2, NME4, NME3.
Fluorouracil (JP19/USP/INN) <=> Floxuridine (USP/INN). 5-FU + 2-Deoxy-D-ribose 1-phosphate <=> 5-Fluorodeoxyuridine + Orthophosphate (R08230, EC 2.4.2.4). Catalysed by thymidine phosphorylase: TYMP.
Floxuridine (USP/INN) => 5-Fluorodeoxyuridine monophosphate. 5-Fluorodeoxyuridine + ATP <=> 5-Fluorodeoxyuridine monophosphate + ADP (R08233, EC 2.7.1.21). Catalysed by thymidine kinase: TK1 (100057908), TK2 (100065312).
Fluorouracil (JP19/USP/INN) => 5-Fluorouridine monophosphate. 5-FU + 5-Phospho-alpha-D-ribose 1-diphosphate <=> 5-Fluorouridine monophosphate + Diphosphate (R08231, EC 2.4.2.10). Catalysed by uridine monophosphate synthetase: UMPS (100070386).
Mercaptopurine (INN) => 6-Thiourate. 6-Mercaptopurine + 2 H2O + 2 Oxygen <=> 6-Thiourate + 2 Hydrogen peroxide (R08235, EC 1.17.3.2). Catalysed by xanthine dehydrogenase/oxidase: XDH (100054601), LOC100054641 (100054641), LOC100054688 (100054688).
Mercaptopurine (INN) => 6-Methylmercaptopurine. 6-Mercaptopurine + S-Adenosyl-L-methionine <=> 6-Methylmercaptopurine + S-Adenosyl-L-homocysteine (R08236, EC 2.1.1.67). Catalysed by thiopurine S-methyltransferase: TPMT (100034066).
6-Methylmercaptopurine => 6-Methylthiopurine 5'-monophosphate ribonucleotide. 6-Methylmercaptopurine + 5-Phospho-alpha-D-ribose 1-diphosphate <=> 6-Methylthiopurine 5'-monophosphate ribonucleotide + Diphosphate (R08238, EC 2.4.2.8). Catalysed by hypoxanthine phosphoribosyltransferase: HPRT1 (100034149).
Mercaptopurine (INN) => 6-Thioinosine-5'-monophosphate. 6-Mercaptopurine + 5-Phospho-alpha-D-ribose 1-diphosphate <=> 6-Thioinosine-5'-monophosphate + Diphosphate (R08237, EC 2.4.2.8). Catalysed by hypoxanthine phosphoribosyltransferase: HPRT1.
6-Thioinosine-5'-monophosphate => 6-Methylthiopurine 5'-monophosphate ribonucleotide. 6-Thioinosine-5'-monophosphate + S-Adenosyl-L-methionine <=> 6-Methylthiopurine 5'-monophosphate ribonucleotide + S-Adenosyl-L-homocysteine (R08239, EC 2.1.1.67). Catalysed by thiopurine S-methyltransferase: TPMT.
6-Thioinosine-5'-monophosphate => 6-Thioxanthine 5'-monophosphate. 6-Thioinosine-5'-monophosphate + NAD+ + H2O <=> 6-Thioxanthine 5'-monophosphate + NADH + H+ (R08240, EC 1.1.1.205). Catalysed by IMP dehydrogenase: IMPDH1 (100071737), IMPDH2 (100063255).
6-Thioxanthine 5'-monophosphate => 6-Thioguanosine monophosphate. 6-Thioxanthine 5'-monophosphate + ATP + L-Glutamine + H2O <=> 6-Thioguanosine monophosphate + AMP + Diphosphate + L-Glutamate (R08244, EC 6.3.5.2). Catalysed by GMP synthase (glutamine-hydrolysing): GMPS (100051936).
6-Thioguanosine monophosphate => 6-Methylthioguanosine monophosphate. 6-Thioguanosine monophosphate + S-Adenosyl-L-methionine <=> 6-Methylthioguanosine monophosphate + S-Adenosyl-L-homocysteine (R08246, EC 2.1.1.67). Catalysed by thiopurine S-methyltransferase: TPMT.
6-Mercaptopurine ribonucleoside triphosphate => 6-Thioinosine-5'-monophosphate. 6-Mercaptopurine ribonucleoside triphosphate + H2O <=> 6-Thioinosine-5'-monophosphate + Diphosphate (R08243, EC 3.6.1.66). Catalysed by XTP/dITP diphosphohydrolase: ITPA (100052544).
Tioguanine (INN) => 6-Thioguanosine monophosphate. Thioguanine + 5-Phospho-alpha-D-ribose 1-diphosphate <=> 6-Thioguanosine monophosphate + Diphosphate (R08245, EC 2.4.2.8). Catalysed by hypoxanthine phosphoribosyltransferase: HPRT1.
Isoniazid (JP19/USP/INN) => N-Acetylisoniazid. Acetyl-CoA + Isoniazid <=> CoA + N-Acetylisoniazid (R08248, EC 2.3.1.5). Catalysed by arylamine N-acetyltransferase: 100049837.
N-Acetylisoniazid => Isonicotinic acid + Acetylhydrazine. N-Acetylisoniazid + H2O <=> Acetylhydrazine + Isonicotinic acid (R08249, EC 3.1.1.1). Catalysed by carboxylesterase 1: LOC100050915, LOC100050992, LOC100050764, LOC100050685, LOC100050840, LOC100051065, LOC106782960.
Acetylhydrazine => N,N'-Diacetylhydrazine. Acetyl-CoA + Acetylhydrazine <=> CoA + N,N'-Diacetylhydrazine (R08250, EC 2.3.1.5). Catalysed by arylamine N-acetyltransferase: 100049837.
Hydrazine => Acetylhydrazine. Acetyl-CoA + Hydrazine <=> CoA + Acetylhydrazine (R11902, EC 2.3.1.5). Catalysed by arylamine N-acetyltransferase: 100049837.
Acetylhydrazine => Hepatotoxins. Acetylhydrazine + NADPH + H+ + Oxygen <=> Hepatotoxins + NADP+ + H2O (R11904, EC 1.14.14.-). Catalysed by cytochrome P450 family 2 subfamily E1: CYP2E1 (100066422).
Hepatotoxins => R-S-Glutathione. Hepatotoxins + Glutathione <=> R-S-Glutathione (R11905, EC 2.5.1.18). Catalysed by glutathione S-transferase: 100058329, 100058290, 100056506, GSTA4 (100056597), 100056462, GSTA1 (100056332), 100050322, 100069318, GSTM3 (100061826), MGST3 (100058514), GSTO1 (100069640), MGST1 (100064102), 100061761, GSTO2 (100069628), 100271875, MGST2 (100630562), GSTA3 (100056418), 100064796, 100069298, 100146315, 100146804, 100629609, GSTT4 (100050390), 100053468; glutathione S-transferase P: 100053249, GSTP1 (100059533).
Isoniazid (JP19/USP/INN) => Hydrazine + Isonicotinic acid. Isoniazid + H2O <=> Isonicotinic acid + Hydrazine (R08251, EC 3.1.1.1). Catalysed by carboxylesterase 1: LOC100050915, LOC100050992, LOC100050764, LOC100050685, LOC100050840, LOC100051065, LOC106782960.
Irinotecan (INN) => SN-38. Irinotecan + H2O <=> SN-38 + 1,4'-Bipiperidine-1'-carboxylic acid (R08255, EC 3.1.1.1). Catalysed by carboxylesterase 1: LOC100050915, LOC100050992, LOC100050764, LOC100050685, LOC100050840, LOC100051065, LOC106782960; carboxylesterase 2: CES2.
SN-38 => SN38 glucuronide. SN-38 + UDP-glucuronate <=> SN38 glucuronide + UDP (R08259, EC 2.4.1.17). Catalysed by glucuronosyltransferase: UGT2A2 (100068176), 100066444, 100065342, 100066472, 100146977, 100066329, 100066359, 100066501, 100067994, 100068026, 100068041, 111773863, 111773864, 111772894.
SN38 glucuronide => SN-38. SN38 glucuronide + H2O <=> SN-38 + D-Glucuronate (R08260, EC 3.2.1.31). Catalysed by beta-glucuronidase: GUSB (100037416).
NPC => SN-38. NPC + H2O <=> SN-38 + 4-Amino-1-piperidinecarboxylic acid (R08258, EC 3.1.1.1). Catalysed by carboxylesterase 1: LOC100050915, LOC100050992, LOC100050764, LOC100050685, LOC100050840, LOC100051065, LOC106782960; carboxylesterase 2: CES2.
Isoniazid (JP19/USP/INN) => Isonicotinoyl radical. Isoniazid + Hydrogen peroxide <=> Isonicotinoyl radical + Diimine + 2 H2O (R11906, EC 1.11.2.2). Catalysed by myeloperoxidase: MPO (100070920).

Compounds on the reference map, across all species
NAD+; NADP+; R-S-Glutathione; 6-Mercaptopurine; 5-Fluorodeoxyuridine monophosphate; 6-Thioinosine-5'-monophosphate; Hydrazine; Fluoroacetate; Azathioprine; Isoniazid; Isonicotinic acid; Acetylhydrazine; N-Acetylisoniazid; Thioguanine; 5-FU; SN-38; SN38 glucuronide; 5-Fluorodeoxyuridine; Capecitabine; Tegafur; 5'-Deoxy-5-fluorouridine; Carmofur; APC; NPC; 6-Thiourate; 6-Methylmercaptopurine; 6-Methylthiopurine 5'-monophosphate ribonucleotide; 6-Mercaptopurine ribonucleoside 5'-diphosphate; 6-Mercaptopurine ribonucleoside triphosphate; 6-Thioxanthine 5'-monophosphate; 6-Thioguanosine monophosphate; 6-Methylthioguanosine monophosphate; 1-Methyl-4-nitroimidazole; N,N'-Diacetylhydrazine; Isonicotinylglycine; Isoniazid pyruvate; Isoniazid alpha-ketoglutaric acid; 5,6-Dihydro-5-fluorouracil; alpha-Fluoro-beta-ureidopropionic acid; alpha-Fluoro-beta-alanine; 5-Fluorouridine; 5-Fluorouridine monophosphate; 5'-Deoxy-5-fluorocytidine; Irinotecan; 5-Fluorouridine diphosphate; 5-Fluorouridine triphosphate; 5-Fluorodeoxyuridine diphosphate; 5-Fluorodeoxyuridine triphosphate; Isonicotinoyl radical; Hepatotoxins; Isonicotinoyl-NAD adduct; Isonicotinoyl-NADP adduct

References
Kato R and Kamatari T (eds). [Drug Metabolism] (In Japanese) Tokyo Kagaku Dojin (2000)
Al Hadithy AF et al. Thiopurines in inflammatory bowel disease: pharmacogenetics, therapeutic drug monitoring and clinical recommendations. Dig Liver Dis 37:282-97 (2005) doi:10.1016/j.dld.2004.09.029
Gearry RB and Barclay ML. Azathioprine and 6-mercaptopurine pharmacogenetics and metabolite monitoring in inflammatory bowel disease. J Gastroenterol Hepatol 20:1149-57 (2005) doi:10.1111/j.1440-1746.2005.03832.x
Gilissen LP et al. Pancytopenia due to high 6-methylmercaptopurine levels in a 6-mercaptopurine treated patient with Crohn's disease. Dig Liver Dis 39:182-6 (2007) doi:10.1016/j.dld.2006.05.026
Fischel JL et al. Lack of contribution of dihydrofluorouracil and alpha-fluoro-beta-alanine to the cytotoxicity of 5'-deoxy-5-fluorouridine on human keratinocytes. Anticancer Drugs 15:969-74 (2004) doi:10.1097/00001813-200411000-00006
Shimma N et al. The design and synthesis of a new tumor-selective fluoropyrimidine carbamate, capecitabine. Bioorg Med Chem 8:1697-706 (2000) doi:10.1016/S0968-0896(00)00087-0
Chung YL et al. Noninvasive measurements of capecitabine metabolism in bladder tumors overexpressing thymidine phosphorylase by fluorine-19 magnetic resonance spectroscopy. Clin Cancer Res 10:3863-70 (2004) doi:10.1158/1078-0432.CCR-03-0237
Mathijssen RH et al. Clinical pharmacokinetics and metabolism of irinotecan (CPT-11). Clin Cancer Res 7:2182-94 (2001)
Kita T et al. N-Acetyltransferase2 genotype correlated with isoniazid acetylation in Japanese tuberculous patients. Biol Pharm Bull 24:544-9 (2001) doi:10.1248/bpb.24.544
Miura K et al. 5-fu metabolism in cancer and orally-administrable 5-fu drugs. Cancers (Basel) 2:1717-30 (2010) doi:10.3390/cancers2031717
Wang P et al. Isoniazid metabolism and hepatotoxicity. Acta Pharm Sin B 6:384-392 (2016) doi:10.1016/j.apsb.2016.07.014
Klein DJ et al. PharmGKB summary: isoniazid pathway, pharmacokinetics. Pharmacogenet Genomics 26:436-44 (2016) doi:10.1097/FPC.0000000000000232
Yamada S et al. Genetic variation in carboxylesterase genes and susceptibility to isoniazid-induced hepatotoxicity. Pharmacogenomics J 10:524-36 (2010) doi:10.1038/tpj.2010.5
Vlasits J et al. Mechanisms of catalase activity of heme peroxidases. Arch Biochem Biophys 500:74-81 (2010) doi:10.1016/j.abb.2010.04.018
Khan SR et al. Metabolism of isoniazid by neutrophil myeloperoxidase leads to isoniazid-NAD(+) adduct formation: A comparison of the reactivity of isoniazid with its known human metabolites. Biochem Pharmacol 106:46-55 (2016) doi:10.1016/j.bcp.2016.02.003
Forbes LV et al. Isoniazid as a substrate and inhibitor of myeloperoxidase: identification of amine adducts and the influence of superoxide dismutase on their formation. Biochem Pharmacol 84:949-60 (2012) doi:10.1016/j.bcp.2012.07.020
Nguyen M et al. Mn(III) pyrophosphate as an efficient tool for studying the mode of action of isoniazid on the InhA protein of Mycobacterium tuberculosis. Antimicrob Agents Chemother 46:2137-44 (2002) doi:10.1128/AAC.46.7.2137-2144.2002
Rozwarski DA et al. Modification of the NADH of the isoniazid target (InhA) from Mycobacterium tuberculosis. Science 279:98-102 (1998) PMID:9417034
Argyrou A et al. New insight into the mechanism of action of and resistance to isoniazid: interaction of Mycobacterium tuberculosis enoyl-ACP reductase with INH-NADP. J Am Chem Soc 129:9582-3 (2007) doi:10.1021/ja073160k
